Transport, extracellular in Christensenella massiliensis Marseille P2438
Subsystem of AGORA2 Christensenella massiliensis Marseille P2438, a genome-scale metabolic model of Christensenella massiliensis Marseille P2438, version 2.01. It holds 92 reactions and 95 genes.

1. 1,2 diacylglycerol transport (extracellular to cytoplasm, n-C18:0)
   1,2-Diacyl-sn-glycerol (dioctadecanoyl, n-C18:0) [extracellular space] => 1,2-Diacyl-sn-glycerol (dioctadecanoyl, n-C18:0) [cytosol]

2. Acetaldehyde Reversible Transport
   Acetaldehyde [extracellular space] <=> Acetaldehyde [cytosol]

3. acetate transporter
   Acetate [extracellular space] <=> Acetate [cytosol]

4. Adenosylcobalamin transport via ABC system
   Adenosylcobalamin [extracellular space] + ATP [cytosol] + H2O [cytosol] => Adenosylcobalamin [cytosol] + ADP [cytosol] + H+ [cytosol] + phosphate [cytosol]
   Genes: BN6468_RS08140 and unknown gene and (BN6468_RS08145 or BN6468_RS03950)

5. L-alanyl-L-aspartate transport via ABC system
   L-alanyl-L-aspartate [extracellular space] + ATP [cytosol] + H2O [cytosol] => ADP [cytosol] + L-alanyl-L-aspartate [cytosol] + H+ [cytosol] + phosphate [cytosol]
   Genes: BN6468_RS05670

6. L-alanyl-L-glutamine transport via ABC system
   L-alanyl-L-glutamine [extracellular space] + ATP [cytosol] + H2O [cytosol] => ADP [cytosol] + L-alanyl-L-glutamine [cytosol] + H+ [cytosol] + phosphate [cytosol]
   Genes: BN6468_RS05670

7. L-alanyl-L-glutamate transport via ABC system
   L-alanyl-L-glutamate [extracellular space] + ATP [cytosol] + H2O [cytosol] => ADP [cytosol] + L-alanyl-L-glutamate [cytosol] + H+ [cytosol] + phosphate [cytosol]
   Genes: BN6468_RS05670

8. L-alanylglycine transport via ABC system
   L-alanylglycine [extracellular space] + ATP [cytosol] + H2O [cytosol] => ADP [cytosol] + L-alanylglycine [cytosol] + H+ [cytosol] + phosphate [cytosol]
   Genes: BN6468_RS05670

9. L-alanyl-L-histidine transport via ABC system
   L-alanyl-L-histidine [extracellular space] + ATP [cytosol] + H2O [cytosol] => ADP [cytosol] + L-alanyl-L-histidine [cytosol] + H+ [cytosol] + phosphate [cytosol]
   Genes: BN6468_RS05670

10. L-alanyl-L-leucine transport via ABC system
   L-alanyl-L-leucine [extracellular space] + ATP [cytosol] + H2O [cytosol] => ADP [cytosol] + L-alanyl-L-leucine [cytosol] + H+ [cytosol] + phosphate [cytosol]
   Genes: BN6468_RS05670

11. L-alanyl-L-threonine transport via ABC system
   L-alanyl-L-threonine [extracellular space] + ATP [cytosol] + H2O [cytosol] => ADP [cytosol] + L-alanyl-L-threonine [cytosol] + H+ [cytosol] + phosphate [cytosol]
   Genes: BN6468_RS05670

12. L-Alanine Reversible Transport via Proton Symport
   L-alanine [extracellular space] + H+ [extracellular space] <=> L-alanine [cytosol] + H+ [cytosol]

13. L-arabinose transport via ABC system, EC 3.6.3.17
   L-arabinose [extracellular space] + ATP [cytosol] + H2O [cytosol] => ADP [cytosol] + L-arabinose [cytosol] + H+ [cytosol] + phosphate [cytosol]
   Genes: (BN6468_RS06175 or BN6468_RS06280) or BN6468_RS06635

14. L-asparagine reversible transport via proton symport
   L-asparagine [extracellular space] + H+ [extracellular space] <=> L-asparagine [cytosol] + H+ [cytosol]

15. Biotin transport via ABC system
   ATP [cytosol] + Biotin [extracellular space] + H2O [cytosol] => ADP [cytosol] + Biotin [cytosol] + H+ [cytosol] + phosphate [cytosol]
   Genes: BN6468_RS08280

16. Butyrate Transport via Proton Symport, Reversible
   Butyrate [extracellular space] + H+ [extracellular space] <=> Butyrate [cytosol] + H+ [cytosol]

17. Calcium transport via proton antiport, irreversible
   calcium(2+) [extracellular space] + H+ [cytosol] => calcium(2+) [cytosol] + H+ [extracellular space]

18. Cob(1)alamin transport via ABC system, EC 3.6.3.33
   ATP [cytosol] + Cob(I)alamin [extracellular space] + H2O [cytosol] => ADP [cytosol] + Cob(I)alamin [cytosol] + H+ [cytosol] + phosphate [cytosol]
   Genes: unknown gene and BN6468_RS08140 and unknown gene and (BN6468_RS08145 or BN6468_RS03950)

19. Cob(II)alamin transport via ABC system
   ATP [cytosol] + Cob(II)alamin [extracellular space] + H2O [cytosol] => ADP [cytosol] + Cob(II)alamin [cytosol] + H+ [cytosol] + phosphate [cytosol]
   Genes: (BN6468_RS03950 or BN6468_RS08145) and BN6468_RS08140 and unknown gene

20. cadmium transport out via ABC system, EC 3.6.3.3, 3.6.3.46
   ATP [cytosol] + Cadmium [cytosol] + H2O [cytosol] => ADP [cytosol] + Cadmium [extracellular space] + H+ [cytosol] + phosphate [cytosol]
   Genes: BN6468_RS12450 or BN6468_RS01830 or BN6468_RS04870 or BN6468_RS04825

21. L-cysteinylglycine transport via ABC system
   ATP [cytosol] + L-cysteinylglycine [extracellular space] + H2O [cytosol] => ADP [cytosol] + L-cysteinylglycine [cytosol] + H+ [cytosol] + phosphate [cytosol]
   Genes: BN6468_RS05670

22. CO2 Transporter via Diffusion
   CO2 [extracellular space] <=> CO2 [cytosol]

23. cobalt transport in/out via permease (no H+)
   Co2+ [cytosol] <=> Co2+ [extracellular space]
   Genes: BN6468_RS09115

24. chromate transport out via proton antiport
   chromate [cytosol] + H+ [extracellular space] <=> chromate [extracellular space] + H+ [cytosol]
   Genes: BN6468_RS04980

25. M-diaminopimelic acid ABC transport
   meso-2,6-Diaminoheptanedioate [extracellular space] + ATP [cytosol] + H2O [cytosol] => meso-2,6-Diaminoheptanedioate [cytosol] + ADP [cytosol] + H+ [cytosol] + phosphate [cytosol]

26. Deoxyribose transport via ABC system
   ATP [cytosol] + 2-deoxy-D-ribose [extracellular space] + H2O [cytosol] => ADP [cytosol] + 2-deoxy-D-ribose [cytosol] + H+ [cytosol] + phosphate [cytosol]
   Genes: unknown gene and (BN6468_RS04125 or BN6468_RS04475 or BN6468_RS01390 or BN6468_RS02015 or BN6468_RS08240 or BN6468_RS11305 or BN6468_RS00970 or BN6468_RS10375 or BN6468_RS11240 or BN6468_RS04660 or BN6468_RS06505 or BN6468_RS07050 or BN6468_RS07595 or BN6468_RS02635 or BN6468_RS06630 or BN6468_RS11915 or BN6468_RS06780 or BN6468_RS05710 or BN6468_RS05620 or BN6468_RS08475 or BN6468_RS05055 or BN6468_RS05595 or BN6468_RS04465 or BN6468_RS08325) and (BN6468_RS04665 or BN6468_RS07060 or BN6468_RS05715 or BN6468_RS11295 or BN6468_RS04460 or BN6468_RS04120 or BN6468_RS04440 or BN6468_RS06785 or BN6468_RS08330 or BN6468_RS08230 or BN6468_RS10660 or BN6468_RS10650 or BN6468_RS04455 or BN6468_RS08480 or BN6468_RS05625 or BN6468_RS07055 or BN6468_RS11235 or BN6468_RS11910 or BN6468_RS01380 or BN6468_RS10380 or BN6468_RS07600 or BN6468_RS06510 or BN6468_RS11300) and unknown gene

27. ethanol reversible transport via proton symport
   Ethanol [extracellular space] + H+ [extracellular space] <=> Ethanol [cytosol] + H+ [cytosol]

28. iron (II) transport via ABC system
   ATP [cytosol] + Fe2+ [extracellular space] + H2O [cytosol] => ADP [cytosol] + Fe2+ [cytosol] + H+ [cytosol] + phosphate [cytosol]
   Genes: BN6468_RS00905 or BN6468_RS05465

29. iron (III) transport via ABC system, EC 3.6.3.30
   ATP [cytosol] + Fe3+ [extracellular space] + H2O [cytosol] => ADP [cytosol] + Fe3+ [cytosol] + H+ [cytosol] + phosphate [cytosol]

30. iron (III) dicitrate transport via ABC system
   ATP [cytosol] + 2 Citrate [extracellular space] + Fe3+ [extracellular space] + H2O [cytosol] => ADP [cytosol] + 2 Citrate [cytosol] + Fe3+ [cytosol] + H+ [cytosol] + phosphate [cytosol]
   Genes: BN6468_RS03945

31. Folate Transport via Proton Symport
   Folate [extracellular space] + H+ [extracellular space] <=> Folate [cytosol] + H+ [cytosol]

32. formate transport in via proton symport
   Formate [extracellular space] + H+ [extracellular space] <=> Formate [cytosol] + H+ [cytosol]
   Genes: BN6468_RS04540

33. D-galactose transport via ABC system, EC 3.6.3.17
   ATP [cytosol] + D-Galactose [extracellular space] + H2O [cytosol] => ADP [cytosol] + D-Galactose [cytosol] + H+ [cytosol] + phosphate [cytosol]
   Genes: BN6468_RS10655 and unknown genes

34. D-glucose transport via ABC system, EC 3.6.3.17
   ATP [cytosol] + D-glucose [extracellular space] + H2O [cytosol] => ADP [cytosol] + D-glucose [cytosol] + H+ [cytosol] + phosphate [cytosol]
   Genes: BN6468_RS06280 or BN6468_RS06175

35. 4-aminobutyrate/glutamate antiport
   4-Aminobutanoate [cytosol] + L-glutamate [extracellular space] <=> 4-Aminobutanoate [extracellular space] + L-glutamate [cytosol]
   Genes: BN6468_RS07470

36. Glycyl-L-asparagine transport via ABC system
   ATP [cytosol] + Glycyl-L-asparagine [extracellular space] + H2O [cytosol] => ADP [cytosol] + Glycyl-L-asparagine [cytosol] + H+ [cytosol] + phosphate [cytosol]
   Genes: BN6468_RS05670

37. Glycyl-L-aspartate transport via ABC system
   ATP [cytosol] + Glycyl-L-aspartate [extracellular space] + H2O [cytosol] => ADP [cytosol] + Glycyl-L-aspartate [cytosol] + H+ [cytosol] + phosphate [cytosol]
   Genes: BN6468_RS05670

38. Glycine betaine transport via ABC system
   ATP [cytosol] + glycine betaine [extracellular space] + H2O [cytosol] => ADP [cytosol] + glycine betaine [cytosol] + H+ [cytosol] + phosphate [cytosol]
   Genes: BN6468_RS00100

39. Gly-Cys ABC transporter
   ATP [cytosol] + Gly-Cys [extracellular space] + H2O [cytosol] => ADP [cytosol] + Gly-Cys [cytosol] + H+ [cytosol] + phosphate [cytosol]
   Genes: BN6468_RS05670

40. Glycyl-L-glutamine transport via ABC system
   ATP [cytosol] + Glycyl-L-glutamine [extracellular space] + H2O [cytosol] => ADP [cytosol] + Glycyl-L-glutamine [cytosol] + H+ [cytosol] + phosphate [cytosol]
   Genes: BN6468_RS05670

41. Glycyl-L-glutamate transport via ABC system
   ATP [cytosol] + Glycyl-L-glutamate [extracellular space] + H2O [cytosol] => ADP [cytosol] + Glycyl-L-glutamate [cytosol] + H+ [cytosol] + phosphate [cytosol]
   Genes: BN6468_RS05670

42. Transport of Glycylleucine by the Apical Pept1 Amino Acid Transporters
   Glycylleucine [extracellular space] + H+ [extracellular space] => Glycylleucine [cytosol] + H+ [cytosol]
   Genes: BN6468_RS05670

43. Glycyl-L-methionine transport via ABC system
   ATP [cytosol] + Glycyl-L-methionine [extracellular space] + H2O [cytosol] => ADP [cytosol] + Glycyl-L-methionine [cytosol] + H+ [cytosol] + phosphate [cytosol]
   Genes: BN6468_RS05670

44. Glycyl-L-phenylalanine transport via ABC system
   ATP [cytosol] + Glycylphenylalanine [extracellular space] + H2O [cytosol] => ADP [cytosol] + Glycylphenylalanine [cytosol] + H+ [cytosol] + phosphate [cytosol]
   Genes: BN6468_RS05670

45. Glycyl-L-proline transport via ABC system
   ATP [cytosol] + Glycylproline [extracellular space] + H2O [cytosol] => ADP [cytosol] + Glycylproline [cytosol] + H+ [cytosol] + phosphate [cytosol]
   Genes: BN6468_RS05670

46. Glycyl-L-tyrosine transport via ABC system
   ATP [cytosol] + Glycyl-L-tyrosine [extracellular space] + H2O [cytosol] => ADP [cytosol] + Glycyl-L-tyrosine [cytosol] + H+ [cytosol] + phosphate [cytosol]
   Genes: BN6468_RS05670

47. H2O Transport via Diffusion
   H2O [extracellular space] <=> H2O [cytosol]

48. h2s transport (diffusion)
   Hydrogen sulfide [extracellular space] <=> Hydrogen sulfide [cytosol]

49. hydrogen transport
   Hydrogen [cytosol] <=> Hydrogen [extracellular space]

50. Heme transport via ABC system, EC 3.6.3.41
   ATP [cytosol] + H2O [cytosol] + Protoheme [extracellular space] => ADP [cytosol] + H+ [cytosol] + Protoheme [cytosol] + phosphate [cytosol]

51. Mercury (Hg+2) ABC transporter
   ATP [cytosol] + H2O [cytosol] + Hg2+ [cytosol] => ADP [cytosol] + H+ [cytosol] + Hg2+ [extracellular space] + phosphate [cytosol]
   Genes: BN6468_RS04825 or BN6468_RS04870 or BN6468_RS12450 or BN6468_RS01830

52. Hypoxanthine Transport
   Hypoxanthine [extracellular space] <=> Hypoxanthine [cytosol]
   Genes: BN6468_RS10100

53. L-leucine reversible transport via proton symport
   H+ [extracellular space] + L-leucine [extracellular space] <=> H+ [cytosol] + L-leucine [cytosol]

54. maltose transport via ABC system, EC 3.6.3.19
   ATP [cytosol] + H2O [cytosol] + Maltose [extracellular space] => ADP [cytosol] + H+ [cytosol] + Maltose [cytosol] + phosphate [cytosol]
   Genes: BN6468_RS06175 or BN6468_RS06280

55. L-methionyl-L-alanine transport via ABC system
   ATP [cytosol] + H2O [cytosol] + L-methionyl-L-alanine [extracellular space] => ADP [cytosol] + H+ [cytosol] + L-methionyl-L-alanine [cytosol] + phosphate [cytosol]
   Genes: BN6468_RS05670

56. Menaquinone secretion (menaquinone 7)
   Menaquinone 7 [extracellular space] => Menaquinone 7 [cytosol]

57. manganese transport in via proton symport
   H+ [extracellular space] + Mn2+ [extracellular space] => H+ [cytosol] + Mn2+ [cytosol]

58. Nicotinic acid transport by proton symport reversible
   H+ [cytosol] + Nicotinate [cytosol] <=> H+ [extracellular space] + Nicotinate [extracellular space]

59. Sodium Proton Antiporter (H:Na Is 1:1)
   H+ [extracellular space] + Sodium [cytosol] <=> H+ [cytosol] + Sodium [extracellular space]
   Genes: BN6468_RS03840 or (BN6468_RS03840 and unknown gene)

60. Transport of Ammonium ion, EC 3.2.1.18
   Ammonium [extracellular space] <=> Ammonium [cytosol]

61. O2 transport in via diffusion
   O2 [extracellular space] => O2 [cytosol]

62. Lead (Pb+2) ABC transporter
   ATP [cytosol] + H2O [cytosol] + Lead [cytosol] => ADP [cytosol] + H+ [cytosol] + Lead [extracellular space] + phosphate [cytosol]
   Genes: BN6468_RS12450 or BN6468_RS01830 or BN6468_RS04870 or BN6468_RS04825

63. L-phenylalanine reversible transport via proton symport
   H+ [extracellular space] + L-phenylalanine [extracellular space] <=> H+ [cytosol] + L-phenylalanine [cytosol]

64. phosphate transport via ABC system, EC 3.6.3.27
   ATP [cytosol] + H2O [cytosol] + phosphate [extracellular space] => ADP [cytosol] + H+ [cytosol] + 2 phosphate [cytosol]
   Genes: BN6468_RS12220 and (BN6468_RS09025 or BN6468_RS12235) and BN6468_RS12225 and BN6468_RS12230

65. PIt6b irreversible
   H+ [extracellular space] + phosphate [extracellular space] => H+ [cytosol] + phosphate [cytosol]
   Genes: BN6468_RS01820

66. PIt7ir
   3 Sodium [extracellular space] + phosphate [extracellular space] => 3 Sodium [cytosol] + phosphate [cytosol]
   Genes: BN6468_RS02550

67. Pantothenate sodium symporter
   Sodium [extracellular space] + (R)-Pantothenate [extracellular space] => Sodium [cytosol] + (R)-Pantothenate [cytosol]

68. Diphosphate export via proton symport
   H+ [cytosol] + Diphosphate [cytosol] => H+ [extracellular space] + Diphosphate [extracellular space]
   Genes: BN6468_RS01820

69. L-proline transport via ABC system
   ATP [cytosol] + H2O [cytosol] + L-proline [extracellular space] => ADP [cytosol] + H+ [cytosol] + phosphate [cytosol] + L-proline [cytosol]
   Genes: BN6468_RS00100

70. proline transporter
   Sodium [extracellular space] + L-proline [extracellular space] <=> Sodium [cytosol] + L-proline [cytosol]
   Genes: BN6468_RS00790

71. Putrescine-ABC transport, EC 3.6.3.31
   ATP [cytosol] + H2O [cytosol] + Putrescine [extracellular space] => ADP [cytosol] + H+ [cytosol] + phosphate [cytosol] + Putrescine [cytosol]
   Genes: BN6468_RS01575 and BN6468_RS01570 and unknown gene and BN6468_RS01580 and unknown genes and BN6468_RS01565

72. riboflavin transport in via proton symport reversible
   H+ [extracellular space] + Riboflavin [extracellular space] <=> H+ [cytosol] + Riboflavin [cytosol]
   Genes: BN6468_RS09355

73. Siroheme transport via ABC system
   ATP [cytosol] + H2O [cytosol] + Siroheme [extracellular space] => ADP [cytosol] + H+ [cytosol] + phosphate [cytosol] + Siroheme [cytosol]

74. sulfate transport in via proton symport
   H+ [extracellular space] + sulfate [extracellular space] <=> H+ [cytosol] + sulfate [cytosol]

75. spermidine transport via ABC system, EC 3.6.3.31
   ATP [cytosol] + H2O [cytosol] + Spermidine [extracellular space] => ADP [cytosol] + H+ [cytosol] + phosphate [cytosol] + Spermidine [cytosol]
   Genes: unknown gene and BN6468_RS01570 and BN6468_RS01575 and unknown gene and BN6468_RS01565 and BN6468_RS01580 and unknown gene

76. Succinate transport via diffusion
   Succinate [cytosol] <=> Succinate [extracellular space]

77. Thymidine Transport in via Proton Symport Reversible
   H+ [extracellular space] + Thymidine [extracellular space] <=> H+ [cytosol] + Thymidine [cytosol]

78. thiamine transport via ABC system
   ATP [cytosol] + H2O [cytosol] + Thiamin [extracellular space] => ADP [cytosol] + H+ [cytosol] + phosphate [cytosol] + Thiamin [cytosol]
   Genes: unknown gene and BN6468_RS07635 and BN6468_RS07630

79. L-threonine reversible transport via proton symport
   H+ [extracellular space] + L-threonine [extracellular space] <=> H+ [cytosol] + L-threonine [cytosol]

80. L-tyrosine reversible transport via proton symport
   H+ [extracellular space] + L-tyrosine [extracellular space] <=> H+ [cytosol] + L-tyrosine [cytosol]

81. uracil transport in via proton symport reversible
   H+ [extracellular space] + uracil [extracellular space] <=> H+ [cytosol] + uracil [cytosol]
   Genes: BN6468_RS09670

82. zinc transport via ABC system, EC 3.6.3.5
   ATP [cytosol] + H2O [cytosol] + Zinc [extracellular space] => ADP [cytosol] + H+ [cytosol] + phosphate [cytosol] + Zinc [cytosol]
   Genes: BN6468_RS09590 and BN6468_RS09595 and BN6468_RS09585

83. Major Facilitator(MFS) TCDB:2.A.1.14.6
   Chloride [extracellular space] <=> Chloride [cytosol]
   Genes: BN6468_RS03010

84. Copper transport via ABC system, EC 3.6.3.4
   ATP [cytosol] + Cu2+ [extracellular space] + H2O [cytosol] => ADP [cytosol] + Cu2+ [cytosol] + H+ [cytosol] + phosphate [cytosol]
   Genes: BN6468_RS12450 or BN6468_RS01830 or BN6468_RS04870 or BN6468_RS04825

85. Copper export via ATPase, EC 3.6.3, 3.6.3.4
   ATP [cytosol] + Cu2+ [cytosol] + H2O [cytosol] => ADP [cytosol] + Cu2+ [extracellular space] + H+ [cytosol] + phosphate [cytosol]
   Genes: BN6468_RS01830 or BN6468_RS12450 or BN6468_RS04870 or BN6468_RS04825

86. H+/K+ Gastric/Non-Gastric P-ATPase And ABC ATPase, EC 3.6.3.10, 3.6.3.12
   ATP [cytosol] + H2O [cytosol] + potassium [extracellular space] => ADP [cytosol] + H+ [extracellular space] + potassium [cytosol] + phosphate [cytosol]
   Genes: BN6468_RS04150 or BN6468_RS04155 or BN6468_RS04145

87. potassium transport via uniport reversible (facilitated diffusion)
   potassium [extracellular space] <=> potassium [cytosol]

88. potassium proton antiporter irreversible
   H+ [extracellular space] + potassium [cytosol] => H+ [cytosol] + potassium [extracellular space]
   Genes: BN6468_RS05290 or BN6468_RS05285

89. magnesium transport via ABC system, EC 3.6.3.2
   ATP [cytosol] + H2O [cytosol] + magnesium [extracellular space] => ADP [cytosol] + H+ [cytosol] + magnesium [cytosol] + phosphate [cytosol]

90. magnesium transport in/out via permease (no H+)
   magnesium [cytosol] <=> magnesium [extracellular space]
   Genes: BN6468_RS09115

91. D-ribose transport out via ABC system
   ATP [cytosol] + H2O [cytosol] + D-ribose [cytosol] => ADP [cytosol] + H+ [cytosol] + phosphate [cytosol] + D-ribose [extracellular space]
   Genes: unknown gene and (BN6468_RS11300 or BN6468_RS06510 or BN6468_RS10380 or BN6468_RS07600 or BN6468_RS01380 or BN6468_RS11910 or BN6468_RS11235 or BN6468_RS07055 or BN6468_RS08480 or BN6468_RS05625 or BN6468_RS04455 or BN6468_RS10650 or BN6468_RS10660 or BN6468_RS08230 or BN6468_RS08330 or BN6468_RS06785 or BN6468_RS04440 or BN6468_RS04120 or BN6468_RS04460 or BN6468_RS11295 or BN6468_RS05715 or BN6468_RS07060 or BN6468_RS04665) and (BN6468_RS06505 or BN6468_RS04660 or BN6468_RS10375 or BN6468_RS11240 or BN6468_RS11305 or BN6468_RS00970 or BN6468_RS08240 or BN6468_RS02015 or BN6468_RS01390 or BN6468_RS04475 or BN6468_RS04125 or BN6468_RS08325 or BN6468_RS04465 or BN6468_RS05055 or BN6468_RS05595 or BN6468_RS08475 or BN6468_RS05620 or BN6468_RS06780 or BN6468_RS05710 or BN6468_RS06630 or BN6468_RS11915 or BN6468_RS07595 or BN6468_RS02635 or BN6468_RS07050) and unknown gene

92. D-ribose transport via ABC system, EC 3.6.3.17
   ATP [cytosol] + H2O [cytosol] + D-ribose [extracellular space] => ADP [cytosol] + H+ [cytosol] + phosphate [cytosol] + D-ribose [cytosol]
   Genes: (BN6468_RS06630 or BN6468_RS11915 or BN6468_RS06780 or BN6468_RS05710 or BN6468_RS07050 or BN6468_RS07595 or BN6468_RS02635 or BN6468_RS04465 or BN6468_RS08325 or BN6468_RS05620 or BN6468_RS08475 or BN6468_RS05055 or BN6468_RS05595 or BN6468_RS02015 or BN6468_RS08240 or BN6468_RS04125 or BN6468_RS04475 or BN6468_RS01390 or BN6468_RS10375 or BN6468_RS11240 or BN6468_RS04660 or BN6468_RS06505 or BN6468_RS00970 or BN6468_RS11305) and (BN6468_RS04455 or BN6468_RS08480 or BN6468_RS05625 or BN6468_RS11910 or BN6468_RS07055 or BN6468_RS11235 or BN6468_RS01380 or BN6468_RS10380 or BN6468_RS07600 or BN6468_RS06510 or BN6468_RS11300 or BN6468_RS07060 or BN6468_RS04665 or BN6468_RS04460 or BN6468_RS11295 or BN6468_RS05715 or BN6468_RS04120 or BN6468_RS06785 or BN6468_RS04440 or BN6468_RS08230 or BN6468_RS08330 or BN6468_RS10650 or BN6468_RS10660) and unknown genes